Organism: Brassica oleracea
Source: PlantRegMap
Method: promoter motif matches that lie in conserved elements or pass the FunTFBS conservation filter

Targets with a functional binding site (FunTFBS) (8):
LOC106323171, LOC106314885, LOC106299473, LOC106320148, LOC106339918, LOC106339956, LOC106302761, LOC106333634

Targets with a motif in a conserved element (122):
LOC106331690 LOC106322895 LOC106343015 LOC106315029 LOC106301886 LOC106320988 LOC106314569 LOC106337053 LOC106310713 LOC106299423 TRNAV-AAC LOC106309098 LOC106318550 LOC106338878 LOC106327723 LOC106311462 LOC106332110 LOC106299645 LOC106341565 LOC106318526 LOC106323465 LOC106334625 LOC106318678 LOC106303935 LOC106331742
LOC106318525 LOC106293150 LOC106316524 LOC106334963 LOC106305863 LOC106332908 LOC106312262 LOC106298946 LOC106330535 LOC106335997 LOC106318017 orf311 LOC106327221 LOC106332547 LOC106303512 LOC106302166 LOC106300085 LOC106340904 LOC106296573 LOC106313318 LOC106317544 LOC106304412 LOC106318770 LOC106323281 LOC106334014
LOC106297155 LOC106315973 LOC106310774 cox2-1 LOC106318381 LOC106336855 LOC106330172 LOC106293144 LOC106326413 LOC106332437 LOC106313197 LOC106317597 trnC LOC106313762 LOC106342403 LOC106315087 LOC106338145 LOC106304976 LOC106339826 LOC106311484 trnP LOC106320337 LOC106320422 LOC106343544 LOC106332352
LOC106296102 TRNAA-AGC LOC106336172 LOC106314335 LOC106333084 LOC106327861 LOC106316183 LOC106319092 LOC106319132 LOC106332245 LOC106310269 LOC106332865 LOC106330917 LOC106327068 LOC106300614 LOC106323264 LOC106296137 LOC106343746 LOC106296528 LOC106329232 LOC106326060 LOC106308114 LOC106311969 LOC106341953 LOC106336939
LOC106331762 LOC106316440 LOC106315974 LOC106340940 LOC106299144 LOC106335236 LOC106322451 LOC106296958 LOC106297135 LOC106325774 LOC106333379 LOC106311436 LOC106311382 LOC106302069 LOC106331710 LOC106339220 LOC106292360 LOC106341107 LOC106316041 LOC106318344 LOC106308410 LOC106326442

Regulon: LOC106327091 targets
Product: B3 domain-containing protein REM1-like
